Lipid A biosynthesis in Pseudogulbenkiania NH8B

Genome GCF_000283535.1 (Betaproteobacteria); 9 of 9 orthologous groups present.

- LpxA, Acyl-[acyl carrier protein]--UDP-N-acetylglucosamine O-acyltransferase (COG1043; EC 2.3.1.129): NH8B_RS12365 (WP_008953653.1, 257 aa)
- LpxC, UDP-3-O-acyl-N-acetylglucosamine deacetylase (COG0774; EC 3.5.1.108): NH8B_RS00850 (WP_041703213.1, 303 aa)
- LpxD, UDP-3-O-[3-hydroxymyristoyl] glucosamine N-acyltransferase (COG1044; EC 2.3.1.191): NH8B_RS12375 (WP_014087618.1, 349 aa)
- LpxB, Lipid A disaccharide synthetase (COG0763; EC 2.4.1.182): NH8B_RS12360 (WP_014087616.1, 391 aa)
- LpxK, Tetraacyldisaccharide-1-P 4'-kinase (Lipid A 4'-kinase) (COG1663; EC 2.7.1.130): NH8B_RS16240 (WP_014088231.1, 336 aa)
- KdsA, 3-deoxy-D-manno-octulosonic acid (KDO) 8-phosphate synthase (COG2877; EC 2.5.1.55): NH8B_RS04540 (WP_014086214.1, 283 aa)
- KdsB, CMP-2-keto-3-deoxyoctulosonic acid synthetase (COG1212; EC 2.7.7.38): NH8B_RS16230 (WP_014088230.1, 258 aa)
- KdtA, 3-deoxy-D-manno-octulosonic-acid transferase (COG1519; EC 2.4.99.12;EC 2.4.99.13): NH8B_RS19565 (WP_014088785.1, 420 aa)
- LpxP, Palmitoleoyl-ACP: Kdo2-lipid-IV acyltransferase (COG1560; EC 2.3.1.242): NH8B_RS03050 (WP_014085970.1, 288 aa), NH8B_RS03055 (WP_008953436.1, 295 aa)
